Urea cycle in Melaminivora suipulveris

Class: Nitrogen metabolism. Proteins placed by automatic annotation (unreviewed entries).

Sub-pathway: L-ornithine and urea from L-arginine
Step 1 of 1: arginase (EC 3.5.3.1). Genes: rocF (C6568_07755, A0A2R3QBK2)
  L-arginine + H2O = urea + L-ornithine [RHEA:20569]
